IMP biosynthesis via de novo pathway in Acidocella aromatica

Class: Purine metabolism. Proteins placed by automatic annotation (unreviewed entries).

Sub-pathway: IMP from 5-formamido-1-(5-phospho-D-ribosyl)imidazole-4-carboxamide
Step 1 of 1: IMP cyclohydrolase (EC 3.5.4.10); phosphoribosylaminoimidazolecarboxamide formyltransferase (EC 2.1.2.3). Genes: purH (HNP71_000895, A0A840VCS7)
  IMP + H2O = 5-formamido-1-(5-phospho-D-ribosyl)imidazole-4-carboxamide [RHEA:18445]
  (6R)-10-formyltetrahydrofolate + 5-amino-1-(5-phospho-beta-D-ribosyl)imidazole-4-carboxamide = 5-formamido-1-(5-phospho-D-ribosyl)imidazole-4-carboxamide + (6S)-5,6,7,8-tetrahydrofolate [RHEA:22192]

Sub-pathway: N(1)-(5-phospho-D-ribosyl)glycinamide from 5-phospho-alpha-D-ribose 1-diphosphate
Step 1 of 2: amidophosphoribosyltransferase (EC 2.4.2.14). Genes: purF (HNP71_001412, A0A840VBZ3)
  5-phospho-beta-D-ribosylamine + L-glutamate + diphosphate = 5-phospho-alpha-D-ribose 1-diphosphate + L-glutamine + H2O [RHEA:14905]
Step 2 of 2: phosphoribosylamine--glycine ligase (EC 6.3.4.13). Genes: purD (HNP71_000185, A0A840VK42)
  5-phospho-beta-D-ribosylamine + glycine + ATP = N(1)-(5-phospho-beta-D-ribosyl)glycinamide + ADP + phosphate + H(+) [RHEA:17453]

Sub-pathway: N(2)-formyl-N(1)-(5-phospho-D-ribosyl)glycinamide from N(1)-(5-phospho-D-ribosyl)glycinamide (10-formyl THF route)
Step 1 of 1: phosphoribosylglycinamide formyltransferase 1 (EC 2.1.2.2). Genes: purN (HNP71_002373, A0A840VE19)
  N(1)-(5-phospho-beta-D-ribosyl)glycinamide + (6R)-10-formyltetrahydrofolate = N(2)-formyl-N(1)-(5-phospho-beta-D-ribosyl)glycinamide + (6S)-5,6,7,8-tetrahydrofolate + H(+) [RHEA:15053]

Sub-pathway: 5-amino-1-(5-phospho-D-ribosyl)imidazole from N(2)-formyl-N(1)-(5-phospho-D-ribosyl)glycinamide
Step 1 of 2: phosphoribosylformylglycinamidine synthase (EC 6.3.5.3). Genes: purS (HNP71_000082, A0A840V7A2), purL (HNP71_000084, A0A840VK23)
  N(2)-formyl-N(1)-(5-phospho-beta-D-ribosyl)glycinamide + L-glutamine + ATP + H2O = 2-formamido-N(1)-(5-O-phospho-beta-D-ribosyl)acetamidine + L-glutamate + ADP + phosphate + H(+) [RHEA:17129]
Step 1 of 2: phosphoribosylformylglycinamidine synthase (EC 6.3.5.3); glutaminase (EC 3.5.1.2). Genes: purQ (HNP71_000083, A0A840VHS9)
  N(2)-formyl-N(1)-(5-phospho-beta-D-ribosyl)glycinamide + L-glutamine + ATP + H2O = 2-formamido-N(1)-(5-O-phospho-beta-D-ribosyl)acetamidine + L-glutamate + ADP + phosphate + H(+) [RHEA:17129]
  L-glutamine + H2O = L-glutamate + NH4(+) [RHEA:15889]
Step 2 of 2: phosphoribosylformylglycinamidine cyclo-ligase (EC 6.3.3.1). Genes: purM (HNP71_002372, A0A840VVB9)
  2-formamido-N(1)-(5-O-phospho-beta-D-ribosyl)acetamidine + ATP = 5-amino-1-(5-phospho-beta-D-ribosyl)imidazole + ADP + phosphate + H(+) [RHEA:23032]

Sub-pathway: 5-amino-1-(5-phospho-D-ribosyl)imidazole-4-carboxylate from 5-amino-1-(5-phospho-D-ribosyl)imidazole (N5-CAIR route)
Step 1 of 2: 5-(carboxyamino)imidazole ribonucleotide synthase (EC 6.3.4.18). Genes: purK (HNP71_002233, A0A840VE34)
  5-amino-1-(5-phospho-beta-D-ribosyl)imidazole + hydrogencarbonate + ATP = 5-carboxyamino-1-(5-phospho-D-ribosyl)imidazole + ADP + phosphate + 2 H(+) [RHEA:19317]
Step 2 of 2: 5-(carboxyamino)imidazole ribonucleotide mutase (EC 5.4.99.18). Genes: purE (HNP71_002232, A0A840VLE5)
  5-carboxyamino-1-(5-phospho-D-ribosyl)imidazole + H(+) = 5-amino-1-(5-phospho-D-ribosyl)imidazole-4-carboxylate [RHEA:13193]

Sub-pathway: 5-amino-1-(5-phospho-D-ribosyl)imidazole-4-carboxamide from 5-amino-1-(5-phospho-D-ribosyl)imidazole-4-carboxylate
Step 1 of 2: phosphoribosylaminoimidazolesuccinocarboxamide synthase (EC 6.3.2.6). Genes: purC (HNP71_000081, A0A840VAK2)
  5-amino-1-(5-phospho-D-ribosyl)imidazole-4-carboxylate + L-aspartate + ATP = (2S)-2-[5-amino-1-(5-phospho-beta-D-ribosyl)imidazole-4-carboxamido]succinate + ADP + phosphate + 2 H(+) [RHEA:22628]
Step 2 of 2: adenylosuccinate lyase (EC 4.3.2.2). Genes: HNP71_002640 (A0A840VF93)
  (2S)-2-[5-amino-1-(5-phospho-beta-D-ribosyl)imidazole-4-carboxamido]succinate = 5-amino-1-(5-phospho-beta-D-ribosyl)imidazole-4-carboxamide + fumarate [RHEA:23920]
  N(6)-(1,2-dicarboxyethyl)-AMP = fumarate + AMP [RHEA:16853]

Sub-pathway: formate from 10-formyl-5,6,7,8-tetrahydrofolate
Step 1 of 1: formyltetrahydrofolate deformylase (EC 3.5.1.10). Genes: purU (HNP71_001598, A0A840VBQ9), purU (HNP71_002782, A0A840VHW7), purU (HNP71_001461, A0A840VSK3)
  (6R)-10-formyltetrahydrofolate + H2O = (6S)-5,6,7,8-tetrahydrofolate + formate + H(+) [RHEA:19833]
